# Protein homeostasis > ubiquitin-proteasome system > 26S proteasome > 19S regulatory particle

Organism: Setaria italica
Source: MapMan bin assignment (PLAZA 5.0)

Protein homeostasis > ubiquitin-proteasome system > 26S proteasome > 19S regulatory particle > ATPase components (12):
- Seita.9G436500
- Seita.1G146700
- Seita.1G343700
- Seita.2G442000
- Seita.4G056700
- Seita.1G042600
- Seita.1G046000
- Seita.1G355700
- Seita.9G159400
- Seita.4G042600
- Seita.4G225000
- Seita.4G220800

Protein homeostasis > ubiquitin-proteasome system > 26S proteasome > 19S regulatory particle > non-ATPase components (22):
- Seita.1G089700
- Seita.1G221200
- Seita.2G292200
- Seita.3G026200
- Seita.3G119900
- Seita.3G240100
- Seita.3G382800
- Seita.5G049400
- Seita.6G022000
- Seita.6G025200
- Seita.6G240800
- Seita.6G248200
- Seita.7G111100
- Seita.7G143500
- Seita.7G152200
- Seita.7G221400
- Seita.7G231100
- Seita.7G233000
- Seita.9G009000
- Seita.9G289600
- Seita.9G306800
- Seita.9G472500

Identifier: 19.2.5.2
Parent bin: Protein homeostasis > ubiquitin-proteasome system > 26S proteasome
Child terms with annotated genes: Protein homeostasis > ubiquitin-proteasome system > 26S proteasome > 19S regulatory particle > ATPase components (12); Protein homeostasis > ubiquitin-proteasome system > 26S proteasome > 19S regulatory particle > non-ATPase components (22)
